EMBL GEMs Lactobacillus hominis DSM 23910 CRBIP 24 179 type strain CRBIP 24 179, a genome-scale metabolic model of Lactobacillus hominis DSM 23910 CRBIP 24 179 type strain CRBIP 24 179: subsystems with one or two reactions
The model file names no subsystems; reactions are grouped by the subsystem or pathway that their identifiers have in BiGG, VMH, KEGG or MetaCyc, so a group may be only a fragment of its pathway.

- (S)-2-Acetolactate + H+ → CO2 + R Acetoin in the cytosol. Acetolactate decarboxylase (EC 4.1.1.5), encoded by budA [WP_008471859_1].
Subsystem: Carbohydrate Metabolism

- CoA + NAD+ + R Acetoin → Acetaldehyde + Acetyl-CoA + H+ + NADH in the cytosol. Acetoin dehydrogenase, no gene assigned.
Subsystem: Alternate Carbon, Butanediol Metabolism

- Acetyl phosphate + H2O → Acetate + H+ + Phosphate in the cytosol. Acylphosphatase (2) (EC 3.6.1.7), encoded by BN55_RS04590 [WP_008470697_1].
Subsystem: Pyruvate Met

- DAMP + DATP ⇌ 2 DADP in the cytosol. Adenylate kinase (d form), encoded by BN55_RS01745 [WP_008469901_1].
Subsystem: Nucleotides

- 5-amino-1-(5-phospho-D-ribosyl)imidazole + CO2 ⇌ 5-amino-1-(5-phospho-D-ribosyl)imidazole-4-carboxylate + H+ in the cytosol. Phosphoribosylaminoimidazole carboxylase (EC 4.1.1.21), no gene assigned.
Subsystem: IMP Biosynthesis

- Dihydroxyacetone phosphate → Methylglyoxal + Phosphate in the cytosol. Methylglyoxal synthase (EC 4.2.3.3), spontaneous (no gene).
- H+ + Methylglyoxal + NADPH → Acetol + NADP+ in the cytosol. Aldose reductase (methylglyoxal) (EC 1.1.1.-), encoded by BN55_RS02925 [WP_008470242_1] or BN55_RS07305 [WP_008471416_1] or BN55_RS07700 [WP_008471515_1].
Subsystem: Methylglyoxal Metabolism

- Beta-Alanine + Pyruvate ⇌ L-Alanine + Malonate semialdehyde in the cytosol. B alanine pyruvate aminotransferase (EC 2.6.1.18), no gene assigned.
Subsystem: beta-Alanine metabolism

- ATP [cytosol] + H2O [cytosol] + L-Arginine [extracellular space] → ADP [cytosol] + L-Arginine [cytosol] + H+ [cytosol] + Phosphate [cytosol]. L-arginine transport via ABC system (EC 3.6.3.21), encoded by BN55_RS01450 [WP_008469816_1] and BN55_RS01460 [WP_008469818_1] and BN55_RS06445 [WP_008471180_1].
- ATP [cytosol] + H2O [cytosol] + L-Asparagine [extracellular space] → ADP [cytosol] + L-Asparagine [cytosol] + H+ [cytosol] + Phosphate [cytosol]. L-asparagine transport via ABC system, no gene assigned.
Subsystem: ATP-driven transport

- ATP + CoA + 4 H+ + Benzoate → AMP + Diphosphate + Benzoyl-CoA in the cytosol. Benzoate CoA ligase (EC 6.2.1.25), no gene assigned.
- CoA + 4 H+ + O-Succinylbenzoyl-CoA ⇌ Succinyl-CoA + Benzoyl-CoA in the cytosol. Benzoylsuccinyl-CoA thiolase, no gene assigned.
Subsystem: Aromatic Compound degradation

- ATP + CO2 + Ammonium ⇌ ADP + Carbamoyl phosphate + 2 H+ in the cytosol. Carbamate kinase (EC 2.7.2.2), no gene assigned.
- 3 Ubiquinol-8 [cytosol] + 2 H+ [periplasm] + Nitrite [periplasm] → 3 Ubiquinone-8 [cytosol] + 2 H2O [periplasm] + Ammonium [periplasm]. Nitrite Reductase (Ubiquinole-8, periplasm), no gene assigned.
Subsystem: Nitrogen metabolism

- H2O + 0.02 CDPdiacylglycerol (Saureus) → CMP + 2 H+ + 0.02 Phosphatidate (Saureus) in the cytosol. CDP-Diacylglycerol pyrophostatase (Saureus), no gene assigned.
- CTP + H+ + 0.02 Phosphatidate (Saureus) ⇌ Diphosphate + 0.02 CDPdiacylglycerol (Saureus) in the cytosol. CDP-Diacylglycerol synthetase (Saureus), encoded by BN55_RS00805 [WP_008469637_1].
Subsystem: Lipid & Cell Wall Metabolism

- H+ [extracellular space] + Chorismate [extracellular space] ⇌ Chorismate [cytosol] + H+ [cytosol]. Chorismate transport inout via proton symport, no gene assigned.
Subsystem: Secondary transporters

- ATP + Deoxyadenosine → ADP + DAMP + H+ in the cytosol. Deoxyadenosine kinase (EC 2.7.1.76), encoded by BN55_RS07645 [WP_008471500_1].
- ATP + IDP → ADP + ITP in the cytosol. Nucleoside diphosphate kinase  ATPIDP (EC 2.7.4.6), no gene assigned.
Subsystem: Purine metabolism

- GTP + 3 H2O → Formate + 2 H+ + Diphosphate + 2 5 Diamino 6 hydroxy 4 5 phosphoribosylamino pyrimidine in the cytosol. GTP cyclohydrolase II, encoded by BN55_RS05020 [WP_008470814_1].
- H+ + H2O + 2 5 Diamino 6 hydroxy 4 5 phosphoribosylamino pyrimidine → 5-Amino-6-(5'-phosphoribosylamino)uracil + Ammonium in the cytosol. Diaminohydroxyphosphoribosylaminopyrimidine deaminase, encoded by ribD [WP_008470817_1].
Subsystem: Riboflavin metabolism

- Farnesyl diphosphate + 7 Isopentenyl diphosphate → 7 Diphosphate + All trans Decaprenyl diphosphate in the cytosol. Decaprenyl synthase (EC 2.5.1.91), no gene assigned.
- Isopentenyl diphosphate + All trans Decaprenyl diphosphate → Diphosphate + Undecaprenyl diphosphate in the cytosol. Undecaprenyl-diphosphate synthase, encoded by BN55_RS00800 [WP_008469636_1].
Subsystem: Polyprenyl Metabolism

- FADH2 + Menaquinone 8 → FAD + Menaquinol 8 in the cytosol. Menaquinone:FAD oxidoreductase, no gene assigned.
Subsystem: Energy Metabolism

- ATP + 9 CoA + 7 FAD + 8 H2O + 8 NAD+ + Octadecenoate (n-C18:1) → 9 Acetyl-CoA + AMP + 7 FADH2 + 8 H+ + 8 NADH + Diphosphate in the cytosol. FAO10, no gene assigned.
- ATP + 9 CoA + 8 FAD + 8 H2O + 8 NAD+ + Octadecanoate (n-C18:0) → 9 Acetyl-CoA + AMP + 8 FADH2 + 8 H+ + 8 NADH + Diphosphate in the cytosol. Fatty acid oxidation (octadecanoate), no gene assigned.
Subsystem: Fatty Acid Metabolism

- D-Fructose 1-phosphate ⇌ Dihydroxyacetone phosphate + D-Glyceraldehyde in the cytosol. D Fructose 1 phosphate D glyceraldehyde 3 phosphate lyase (EC 4.1.2.13), encoded by BN55_RS04365 [WP_008470636_1].
Subsystem: Fructose and mannose metabolism

- O2 + Flavin mononucleotide reduced + Isethionate → FMN + Glycolaldehyde + H+ + H2O + Sulfite in the cytosol. FMN dependent monooxygenase  isethionate, no gene assigned.
Subsystem: Phosphate and sulfur

- Glycine + H+ + Lipoylprotein → CO2 + S Aminomethyldihydrolipoylprotein in the cytosol. Glycine-cleavage complex (EC 1.4.4.2), no gene assigned.
Subsystem: Glycine, serine and threonine metabolism

- 5,6,7,8-Tetrahydrofolate + S Aminomethyldihydrolipoylprotein → 5,10-Methylenetetrahydrofolate + Ammonium + Dihydrolipolprotein in the cytosol. Glycine cleavage complex (EC 2.1.2.10), no gene assigned.
Subsystem: One carbon pool by folate

- ATP + L-Glutamate + Ammonium → ADP + L-Glutamine + H+ + Phosphate in the cytosol. Glutamine synthetase (EC 6.3.1.2), encoded by glnA [WP_008470720_1].
- L-Glutamine + H2O → L-Glutamate + Ammonium in the cytosol. Glutaminase (EC 6.3.5.5), encoded by glsA [WP_008470593_1].
Subsystem: Glutamate metabolism

- 4-Aminobutanoate [cytosol] + L-Glutamate [extracellular space] ⇌ L-Glutamate [cytosol] + 4-Aminobutanoate [extracellular space]. 4-aminobutyrate/glutamate antiport, encoded by BN55_RS03830 [WP_008470502_1].
Subsystem: Putative Transporters

- ATP + (R)-Glycerate → 3-Phospho-D-glycerate + ADP + H+ in the cytosol. Glycerate kinase (EC 2.7.1.31), encoded by BN55_RS01520 [WP_008469838_1].
Subsystem: Glyoxylate Metabolism

- Glycolate + O2 → Glyoxylate + Hydrogen peroxide in the cytosol. Glycolate oxidase (EC 1.1.3.15), encoded by BN55_RS00760 [WP_008469625_1].
Subsystem: Glyoxylate and dicarboxylate metabolism

- CoA + Malonate semialdehyde + NAD+ → Acetyl-CoA + CO2 + NADH in the cytosol. Methylmalonate-semialdehyde dehydrogenase (malonic semialdehyde) (EC 1.2.1.27), no gene assigned.
Subsystem: Inositol Metabolism

- FADH2 + H+ + 5,10-Methylenetetrahydrofolate → 5-Methyltetrahydrofolate + FAD in the cytosol. 5,10-methylenetetrahydrofolate reductase (FADH2) (EC 1.7.99.5), no gene assigned.
- D-4'-Phosphopantothenate + CTP + L-Cysteine → N-((R)-4-Phosphopantothenoyl)-L-cysteine + CDP + H+ + Phosphate in the cytosol. Phosphopantothenate-cysteine ligase (EC 6.3.2.5), no gene assigned.
Subsystem: Vitamins and Cofactor Biosynthesis

- H+ + Nicotinate + 5-Phospho-alpha-D-ribose 1-diphosphate → Nicotinate D-ribonucleotide + Diphosphate in the cytosol. NAPRTase (EC 2.4.2.11), encoded by BN55_RS06215 [WP_008471120_1].
Subsystem: Nicotinate and nicotinamide metabolism

- ATP + H2O → ADP + H+ + Phosphate in the cytosol. Nucleoside-triphosphatase (ATP) (EC 3.6.4.9), encoded by dnaK [WP_008469654_1] or ftsH [WP_008469948_1] or rsgA [WP_008470874_1].
- ATP + H2O → ADP + H+ + Phosphate in the cytosol. ATP maintenance requirement (EC 3.6.1.15, 3.6.1.3, 3.6.1.5), spontaneous (no gene).
Subsystem: Biomass and maintenance functions

- H+ + Pyruvate + Lipoamide → CO2 + S-Acetyldihydrolipoamide in the cytosol. Pyruvate dehydrogenase (lipoamide) (EC 1.2.4.1), encoded by BN55_RS06005 [WP_008471070_1].
- CoA + S-Acetyldihydrolipoamide ⇌ Acetyl-CoA + Dihydrolipoamide in the cytosol. Pyruvate dehydrogenase (dihydrolipoamide) reversible (EC 2.3.1.12), no gene assigned.
Subsystem: Gluconeogenesis

- NAD+ + Dihydrolipoamide → H+ + NADH + Lipoamide in the cytosol. Pyruvate dehydrogenase (dihydrolipoamide dehydrogenase) reversible (EC 1.8.1.4), encoded by BN55_RS06005 [WP_008471070_1].
Subsystem: TCA cycle

- ATP + Alpha-D-Ribose 5-phosphate ⇌ AMP + H+ + 5-Phospho-alpha-D-ribose 1-diphosphate in the cytosol. Phosphoribosylpyrophosphate synthetase (EC 2.7.6.1), encoded by BN55_RS02165 [WP_008470016_1].
Subsystem: Histidine metabolism

- O2 + Pyridoxine → Hydrogen peroxide + Pyridoxal in the cytosol. Pyridoxine oxidase (EC 1.4.3.5), no gene assigned.
Subsystem: Vitamin B6 metabolism

- H2O + Raffinose → D-Fructose + Melibiose in the cytosol. Raffinose hydrolyzing enzyme (EC 3.2.1.26), encoded by BN55_RS05800 [WP_008471017_1].
Subsystem: Raffinose Metabolism

- H+ [extracellular space] + Ribitol [extracellular space] → H+ [cytosol] + Ribitol [cytosol]. Ribitol transport in via proton symporter, no gene assigned.
- NAD+ + Ribitol ⇌ H+ + NADH + D-Ribulose in the cytosol. Ribitol dehydrogenase (EC 1.1.1.56), encoded by BN55_RS03245 [WP_008470328_1].
Subsystem: Pentose and glucuronate interconversions

- H+ + NADPH + Succinyl-CoA ⇌ CoA + NADP+ + Succinic semialdehyde in the cytosol. Succinyl-coA reductase (NADPH) (EC 1.2.1.76), no gene assigned.
Subsystem: Oxidoreduction of electron transfer metabolites

- DTDP-L-rhamnose + NADP+ ⇌ DTDP-4-dehydro-6-deoxy-L-mannose + H+ + NADPH in the cytosol. DTDP-4-dehydrorhamnose reductase (EC 1.1.1.133), encoded by rfbD [WP_008470937_1].
Subsystem: Lipopolysaccharide biosynthesis

- Hydrogen peroxide + Reduced thioredoxin → 2 H2O + Oxidized thioredoxin in the cytosol. Hydrogen peroxide reductase (thioredoxin) (EC 1.11.1.16), encoded by trxA [WP_008469746_1] and tpx [WP_008470786_1].
Subsystem: Cofactor and Prosthetic Group Metabolism

- 2-Oxoglutarate + L-Tryptophan ⇌ L-Glutamate + Indolepyruvate in the cytosol. Tryptophan transaminase (EC 2.6.1.27), encoded by opp4B [WP_008470892_1].
Subsystem: Tryptophan metabolism

- 2 Reduced glutathione + Thiosulfate ⇌ Oxidized glutathione + Hydrogen sulfide + Sulfite in the cytosol. Thiosulfate Reductase (EC 2.8.1.3), no gene assigned.
Subsystem: Sulfur metabolism

- H2O + UDP-N-acetyl-D-glucosamine → N-Acetyl-D-mannosamine + H+ + UDP in the cytosol. UDP-N-acetyl-D-glucosamine 2-epimerase (Hydrolysis) (EC 5.1.3.7), encoded by wecB [WP_008471268_1].
Subsystem: Aminosugar metabolism